Carbohydrate-active enzymes of one genome, by CAZy family (locus or protein name [GenBank protein]).
Glycoside Hydrolases (GH) in 1 proteins; GlycosylTransferases (GT) in 3 proteins

GH102
  D9V74_02160 [QCI23969.1]
GT28
  D9V74_01005 (MurG) [QCI23765.1]
GT51
  D9V74_00935 (MrcB) [QCI23751.1]
GT119
  D9V74_01010 (FtsW) [QCI23766.1]

Together, these records describe Buchnera aphidicola (Macrosiphoniella sanborni) Msa.